Proline biosynthesis in Hahella chejuensis KCTC 2396

Genome GCF_000012985.1 (Gammaproteobacteria); 3 of 4 orthologous groups present.

- ProB, Glutamate 5-kinase (COG0263; EC 2.7.2.11): HCH_RS26710 (WP_011399648.1, 386 aa)
- ProA, Gamma-glutamyl phosphate reductase (COG0014; EC 1.2.1.41): HCH_RS26225 (WP_011399556.1, 418 aa)
- ProC, Pyrroline-5-carboxylate reductase (COG0345; EC 1.5.1.2): HCH_RS28660 (WP_011400054.1, 276 aa)
Not found in this genome: OCDMu (COG2423)
